Fatty acid biosynthesis - Microbacter sp. GSS18
KEGG pathway mica00061
Organism: Microbacter sp. GSS18 (Prokaryotes > Bacteria > Bacteroidota > Microbacter)
Derived from the reference map by orthology, which does not show that the pathway is active here.
Class: Metabolism > Lipid metabolism

Fatty acid biosynthesis, initiation (module M00082, partly present)
1. Acetyl-CoA <=> Malonyl-CoA. ATP + Acetyl-CoA + HCO3- <=> ADP + Orthophosphate + Malonyl-CoA (R00742, EC 6.4.1.2). Catalysed by acetyl-CoA/propionyl-CoA/long-chain acyl-CoA carboxylase, biotin carboxylase, biotin carboxyl carrier protein: P0L94_09125.
2. Malonyl-CoA => Malonyl-[acyl-carrier protein]. Malonyl-CoA + Acyl-carrier protein <=> CoA + Malonyl-[acyl-carrier protein] (R01626, EC 2.3.1.39). Catalysed by [acyl-carrier-protein] S-malonyltransferase: P0L94_04725.
3. From the substrate of step 1: Acetyl-CoA => Acetyl-[acyl-carrier protein]. Reaction R01624. No gene is listed for this step.
4. Acetyl-[acyl-carrier protein] + Malonyl-[acyl-carrier protein] => Acetoacetyl-[acp]. Acetyl-[acyl-carrier protein] + Malonyl-[acyl-carrier protein] <=> Acetoacetyl-[acp] + CO2 + Acyl-carrier protein (R04355, EC 2.3.1.179). Catalysed by 3-oxoacyl-[acyl-carrier-protein] synthase II: P0L94_04710.
Alternative to steps 3-4: Acetyl-CoA + Malonyl-[acyl-carrier protein] => Acetoacetyl-[acp]. Acetyl-CoA + Malonyl-[acyl-carrier protein] <=> Acetoacetyl-[acp] + CoA + CO2 (R10707, EC 2.3.1.180). Catalysed by 3-oxoacyl-[acyl-carrier-protein] synthase III: P0L94_04720.

Further reactions
Acetoacetyl-[acp] <=> (3R)-3-Hydroxybutanoyl-[acyl-carrier protein]. (3R)-3-Hydroxybutanoyl-[acyl-carrier protein] + NADP+ <=> Acetoacetyl-[acp] + NADPH + H+ (R04533, EC 1.1.1.100). Catalysed by 3-oxoacyl-[acyl-carrier protein] reductase: fabG (P0L94_05695), P0L94_08315, P0L94_12350, P0L94_12665, P0L94_12825, P0L94_16775.
Butyryl-[acp] + Malonyl-[acyl-carrier protein] => 3-Oxohexanoyl-[acp]. Butyryl-[acp] + Malonyl-[acyl-carrier protein] <=> 3-Oxohexanoyl-[acp] + CO2 + Acyl-carrier protein (R04952, EC 2.3.1.179). Catalysed by 3-oxoacyl-[acyl-carrier-protein] synthase II: P0L94_04710.
3-Oxohexanoyl-[acp] <=> (3R)-3-Hydroxyhexanoyl-[acyl-carrier protein]. (3R)-3-Hydroxyhexanoyl-[acyl-carrier protein] + NADP+ <=> 3-Oxohexanoyl-[acp] + NADPH + H+ (R04953, EC 1.1.1.100). Catalysed by 3-oxoacyl-[acyl-carrier protein] reductase: fabG, P0L94_08315, P0L94_12350, P0L94_12665, P0L94_12825, P0L94_16775.
Hexanoyl-[acp] + Malonyl-[acyl-carrier protein] => 3-Oxooctanoyl-[acp]. Hexanoyl-[acp] + Malonyl-[acyl-carrier protein] <=> 3-Oxooctanoyl-[acp] + CO2 + Acyl-carrier protein (R04957, EC 2.3.1.179). Catalysed by 3-oxoacyl-[acyl-carrier-protein] synthase II: P0L94_04710.
3-Oxooctanoyl-[acp] <=> (3R)-3-Hydroxyoctanoyl-[acyl-carrier protein]. (3R)-3-Hydroxyoctanoyl-[acyl-carrier protein] + NADP+ <=> 3-Oxooctanoyl-[acp] + NADPH + H+ (R04536, EC 1.1.1.100). Catalysed by 3-oxoacyl-[acyl-carrier protein] reductase: fabG, P0L94_08315, P0L94_12350, P0L94_12665, P0L94_12825, P0L94_16775.
Octanoyl-[acp] + Malonyl-[acyl-carrier protein] => 3-Oxodecanoyl-[acp]. Octanoyl-[acp] + Malonyl-[acyl-carrier protein] <=> 3-Oxodecanoyl-[acp] + CO2 + Acyl-carrier protein (R04960, EC 2.3.1.179). Catalysed by 3-oxoacyl-[acyl-carrier-protein] synthase II: P0L94_04710.
3-Oxodecanoyl-[acp] <=> (3R)-3-Hydroxydecanoyl-[acyl-carrier protein]. (3R)-3-Hydroxydecanoyl-[acyl-carrier protein] + NADP+ <=> 3-Oxodecanoyl-[acp] + NADPH (R04534, EC 1.1.1.100). Catalysed by 3-oxoacyl-[acyl-carrier protein] reductase: fabG, P0L94_08315, P0L94_12350, P0L94_12665, P0L94_12825, P0L94_16775.
Decanoyl-[acp] + Malonyl-[acyl-carrier protein] => 3-Oxododecanoyl-[acp]. Decanoyl-[acp] + Malonyl-[acyl-carrier protein] <=> 3-Oxododecanoyl-[acp] + CO2 + Acyl-carrier protein (R04963, EC 2.3.1.179). Catalysed by 3-oxoacyl-[acyl-carrier-protein] synthase II: P0L94_04710.
3-Oxododecanoyl-[acp] <=> (3R)-3-Hydroxydodecanoyl-[acyl-carrier protein]. (3R)-3-Hydroxydodecanoyl-[acyl-carrier protein] + NADP+ <=> 3-Oxododecanoyl-[acp] + NADPH + H+ (R04964, EC 1.1.1.100). Catalysed by 3-oxoacyl-[acyl-carrier protein] reductase: fabG, P0L94_08315, P0L94_12350, P0L94_12665, P0L94_12825, P0L94_16775.
Dodecanoyl-[acyl-carrier protein] + Malonyl-[acyl-carrier protein] => 3-Oxotetradecanoyl-[acp]. Dodecanoyl-[acyl-carrier protein] + Malonyl-[acyl-carrier protein] <=> 3-Oxotetradecanoyl-[acp] + CO2 + Acyl-carrier protein (R04726, EC 2.3.1.179). Catalysed by 3-oxoacyl-[acyl-carrier-protein] synthase II: P0L94_04710.
3-Oxotetradecanoyl-[acp] <=> (3R)-3-Hydroxytetradecanoyl-[acyl-carrier protein]. (3R)-3-Hydroxytetradecanoyl-[acyl-carrier protein] + NADP+ <=> 3-Oxotetradecanoyl-[acp] + NADPH + H+ (R04566, EC 1.1.1.100). Catalysed by 3-oxoacyl-[acyl-carrier protein] reductase: fabG, P0L94_08315, P0L94_12350, P0L94_12665, P0L94_12825, P0L94_16775.
Tetradecanoyl-[acp] + Malonyl-[acyl-carrier protein] => 3-Oxohexadecanoyl-[acp]. Tetradecanoyl-[acp] + Malonyl-[acyl-carrier protein] <=> 3-Oxohexadecanoyl-[acp] + CO2 + Acyl-carrier protein (R04968, EC 2.3.1.179). Catalysed by 3-oxoacyl-[acyl-carrier-protein] synthase II: P0L94_04710.
3-Oxohexadecanoyl-[acp] <=> (3R)-3-Hydroxypalmitoyl-[acyl-carrier protein]. (3R)-3-Hydroxypalmitoyl-[acyl-carrier protein] + NADP+ <=> 3-Oxohexadecanoyl-[acp] + NADPH + H+ (R04543, EC 1.1.1.100). Catalysed by 3-oxoacyl-[acyl-carrier protein] reductase: fabG, P0L94_08315, P0L94_12350, P0L94_12665, P0L94_12825, P0L94_16775.
Hexadecanoic acid => Palmitoyl-CoA. ATP + Hexadecanoic acid + CoA <=> AMP + Palmitoyl-CoA + Diphosphate (R01280, EC 6.2.1.3). Catalysed by long-chain-fatty-acid---CoA ligase: P0L94_04055, P0L94_06270.
Acyl-[acyl-carrier protein] + Malonyl-[acyl-carrier protein] => 3-Oxoacyl-[acyl-carrier protein]. Acyl-[acyl-carrier protein] + Malonyl-[acyl-carrier protein] <=> 3-Oxoacyl-[acyl-carrier protein] + CO2 + Acyl-carrier protein (R02768, EC 2.3.1.179). Catalysed by 3-oxoacyl-[acyl-carrier-protein] synthase II: P0L94_04710.
3-Oxoacyl-[acyl-carrier protein] <=> (3R)-3-Hydroxyacyl-[acyl-carrier protein]. (3R)-3-Hydroxyacyl-[acyl-carrier protein] + NADP+ <=> 3-Oxoacyl-[acyl-carrier protein] + NADPH + H+ (R02767, EC 1.1.1.100). Catalysed by 3-oxoacyl-[acyl-carrier protein] reductase: fabG, P0L94_08315, P0L94_12350, P0L94_12665, P0L94_12825, P0L94_16775.
Hexadecanoyl-[acp] + Malonyl-[acyl-carrier protein] => 3-Oxostearoyl-[acp]. Hexadecanoyl-[acp] + Malonyl-[acyl-carrier protein] <=> 3-Oxostearoyl-[acp] + Acyl-carrier protein + CO2 (R07762, EC 2.3.1.179). Catalysed by 3-oxoacyl-[acyl-carrier-protein] synthase II: P0L94_04710.
3-Oxostearoyl-[acp] <=> (3R)-3-Hydroxyoctadecanoyl-[acyl-carrier protein]. 3-Oxostearoyl-[acp] + NADPH + H+ <=> (3R)-3-Hydroxyoctadecanoyl-[acyl-carrier protein] + NADP+ (R07763, EC 1.1.1.100). Catalysed by 3-oxoacyl-[acyl-carrier protein] reductase: fabG, P0L94_08315, P0L94_12350, P0L94_12665, P0L94_12825, P0L94_16775.
Long-chain fatty acid => Long-chain acyl-CoA. ATP + Long-chain fatty acid + CoA <=> AMP + Diphosphate + Long-chain acyl-CoA (R00390, EC 6.2.1.3). Catalysed by long-chain-fatty-acid---CoA ligase: P0L94_04055, P0L94_06270.

Other genes on the map
P0L94_04715: acyl carrier protein [K02078]
P0L94_16920: phosphopantetheine-binding protein [K02078]

Modules complete in this genome
beta-Oxidation, acyl-CoA synthesis (M00086)
